# Glycerophospholipid metabolism - Macrococcus equipercicus
KEGG pathway mequ00564
Organism: Macrococcus equipercicus (Prokaryotes > Bacteria > Bacilli > Macrococcus)
The steps and any description are KEGG's general ones. This genome's genes are matched to them by orthology.
Only part of this genome's gene assignments is listed here.
Class: Metabolism > Lipid metabolism

## Reactions
* Phosphatidate => CDP-diacylglycerol. CTP + Phosphatidate <=> Diphosphate + CDP-diacylglycerol (R01799, EC 2.7.7.41). Catalysed by phosphatidate cytidylyltransferase: KFV11_04790.
* 1,2-Diacyl-sn-glycerol => Phosphatidate. ATP + 1,2-Diacyl-sn-glycerol <=> ADP + Phosphatidate (R02240, EC 2.7.1.107). Catalysed by diacylglycerol kinase (ATP): KFV11_09275.
* sn-Glycero-3-phosphocholine => sn-Glycerol 3-phosphate + Choline. sn-Glycero-3-phosphocholine + H2O <=> Choline + sn-Glycerol 3-phosphate (R01030, EC 3.1.4.46). Catalysed by glycerophosphoryl diester phosphodiesterase: KFV11_01630, KFV11_03440, KFV11_04165, KFV11_07850.
* sn-Glycerol 3-phosphate <=> Glycerone phosphate. sn-Glycerol 3-phosphate + NAD+ <=> Glycerone phosphate + NADH + H+ (R00842, EC 1.1.1.94). Catalysed by glycerol-3-phosphate dehydrogenase (NAD(P)+): KFV11_06200.
* 1-Acyl-sn-glycerol 3-phosphate => Phosphatidate. Phosphatidate + CoA <=> 1-Acyl-sn-glycerol 3-phosphate + Acyl-CoA (R02241, EC 2.3.1.51). Catalysed by 1-acyl-sn-glycerol-3-phosphate acyltransferase: KFV11_05955, KFV11_07915.
* sn-Glycerol 1-phosphate => Heptaprenylglyceryl phosphate. sn-Glycerol 1-phosphate + all-trans-Heptaprenyl diphosphate <=> Heptaprenylglyceryl phosphate + Diphosphate (R12699, EC 2.5.1.-). Catalysed by heptaprenylglyceryl phosphate synthase: KFV11_09345.
* sn-Glycerol 3-phosphate <=> Glycerone phosphate. sn-Glycerol 3-phosphate + NADP+ <=> Glycerone phosphate + NADPH + H+ (R00844, EC 1.1.1.94). Catalysed by glycerol-3-phosphate dehydrogenase (NAD(P)+): KFV11_06200.
* sn-Glycerol 3-phosphate <=> Glycerone phosphate. sn-Glycerol 3-phosphate + FAD <=> Glycerone phosphate + FADH2 (R00848, EC 1.1.5.3). Catalysed by glycerol-3-phosphate dehydrogenase: KFV11_05080.
* sn-Glycerol 3-phosphate => 1-Acyl-sn-glycerol 3-phosphate. Acyl phosphate + sn-Glycerol 3-phosphate <=> 1-Acyl-sn-glycerol 3-phosphate + Orthophosphate (R12241, EC 2.3.1.275). Catalysed by acyl phosphate:glycerol-3-phosphate acyltransferase: plsY (KFV11_05625).
* sn-Glycero-3-phosphoethanolamine => Ethanolamine + sn-Glycerol 3-phosphate. sn-Glycero-3-phosphoethanolamine + H2O <=> Ethanolamine + sn-Glycerol 3-phosphate (R01470, EC 3.1.4.46). Catalysed by glycerophosphoryl diester phosphodiesterase: KFV11_01630, KFV11_03440, KFV11_04165, KFV11_07850.
* CDP-diacylglycerol => Phosphatidylglycerophosphate. CDP-diacylglycerol + sn-Glycerol 3-phosphate <=> CMP + Phosphatidylglycerophosphate (R01801, EC 2.7.8.5). Catalysed by CDP-diacylglycerol---glycerol-3-phosphate 3-phosphatidyltransferase: pgsA (KFV11_04940).
* Phosphatidylglycerol => Cardiolipin. 2 Phosphatidylglycerol <=> Cardiolipin + Glycerol (R07390, EC 2.7.8.-). Catalysed by cardiolipin synthase A/B: cls (KFV11_09900).
